Pathway: Amino sugar and nucleotide sugar metabolism - Corynebacterium kalinowskii
KEGG pathway ckw00520
Organism: Corynebacterium kalinowskii (Prokaryotes > Bacteria > Actinomycetota > Corynebacterium)
Genes are placed on KEGG's reference pathway by orthology. The organism may not use every step.
Class: Metabolism > Glycan biosynthesis and metabolism

UDP-MurNAc biosynthesis, Fru-6P => UDP-MurNAc (module M00995, complete in this genome):
1) D-Fructose 6-phosphate => D-Glucosamine 6-phosphate. L-Glutamine + D-Fructose 6-phosphate <=> L-Glutamate + D-Glucosamine 6-phosphate (R00768, EC 2.6.1.16). Catalysed by glutamine---fructose-6-phosphate transaminase (isomerizing): glmS (CKALI_09845).
2) D-Glucosamine 6-phosphate <=> alpha-D-Glucosamine 1-phosphate. alpha-D-Glucosamine 1-phosphate <=> D-Glucosamine 6-phosphate (R02060, EC 5.4.2.10). Catalysed by phosphoglucosamine mutase: glmM1 (CKALI_00265), glmM2 (CKALI_09865).
3) alpha-D-Glucosamine 1-phosphate => N-Acetyl-alpha-D-glucosamine 1-phosphate. Acetyl-CoA + alpha-D-Glucosamine 1-phosphate <=> CoA + N-Acetyl-alpha-D-glucosamine 1-phosphate (R05332, EC 2.3.1.157). Catalysed by bifunctional UDP-N-acetylglucosamine pyrophosphorylase / glucosamine-1-phosphate N-acetyltransferase: glmU (CKALI_08115).
4) N-Acetyl-alpha-D-glucosamine 1-phosphate => UDP-N-acetyl-alpha-D-glucosamine. UTP + N-Acetyl-alpha-D-glucosamine 1-phosphate <=> Diphosphate + UDP-N-acetyl-alpha-D-glucosamine (R00416, EC 2.7.7.23). Catalysed by bifunctional UDP-N-acetylglucosamine pyrophosphorylase / glucosamine-1-phosphate N-acetyltransferase: glmU.
5) UDP-N-acetyl-alpha-D-glucosamine => UDP-N-acetyl-3-(1-carboxyvinyl)-D-glucosamine. Phosphoenolpyruvate + UDP-N-acetyl-alpha-D-glucosamine <=> UDP-N-acetyl-3-(1-carboxyvinyl)-D-glucosamine + Orthophosphate (R00660, EC 2.5.1.7). Catalysed by UDP-N-acetylglucosamine 1-carboxyvinyltransferase: murA (CKALI_02280).
6) UDP-N-acetyl-3-(1-carboxyvinyl)-D-glucosamine => UDP-N-acetylmuramate. UDP-N-acetylmuramate + NAD+ <=> UDP-N-acetyl-3-(1-carboxyvinyl)-D-glucosamine + NADH + H+ (R03191, EC 1.3.1.98). Catalysed by UDP-N-acetylmuramate dehydrogenase: murB (CKALI_10590). Alternatively: UDP-N-acetylmuramate + NADP+ <=> UDP-N-acetyl-3-(1-carboxyvinyl)-D-glucosamine + NADPH + H+ (R03192, EC 1.3.1.98). Catalysed by UDP-N-acetylmuramate dehydrogenase: murB.

UDP-Glc biosynthesis, Glc => UDP-Glc (module M00549, complete in this genome):
1) alpha-D-Glucose => alpha-D-Glucose 6-phosphate. ATP + alpha-D-Glucose <=> ADP + alpha-D-Glucose 6-phosphate (R01786, EC 2.7.1.2). Catalysed by glucokinase: nagK (CKALI_02640), glkA (CKALI_04090). Alternatively: Polyphosphate + alpha-D-Glucose <=> Polyphosphate + alpha-D-Glucose 6-phosphate (R02189, EC 2.7.1.63). Catalysed by polyphosphate glucokinase: ppgK (CKALI_06615).
2) alpha-D-Glucose 6-phosphate <=> D-Glucose 1-phosphate. D-Glucose 1-phosphate <=> alpha-D-Glucose 6-phosphate (R00959, EC 5.4.2.2). Catalysed by phosphoglucomutase: pgm (CKALI_02315).
3) D-Glucose 1-phosphate <=> UDP-glucose. UTP + D-Glucose 1-phosphate <=> Diphosphate + UDP-glucose (R00289, EC 2.7.7.9). Catalysed by UTP--glucose-1-phosphate uridylyltransferase: gtaB (CKALI_08335).

GDP-Man biosynthesis, Fru-6P => GDP-Man (module M01000, complete in this genome):
1) D-Fructose 6-phosphate <=> D-Mannose 6-phosphate. D-Mannose 6-phosphate <=> D-Fructose 6-phosphate (R00772, EC 5.3.1.8). Catalysed by mannose-6-phosphate isomerase: manA (CKALI_09180).
2) D-Mannose 6-phosphate <=> D-Mannose 1-phosphate (R01818, EC 5.4.2.8). Catalysed by phosphomannomutase: CKALI_03330, algC (CKALI_09190), CKALI_09475.
3) D-Mannose 1-phosphate <=> GDP-mannose. GTP + D-Mannose 1-phosphate <=> Diphosphate + GDP-mannose (R00885, EC 2.7.7.13). Catalysed by mannose-1-phosphate guanylyltransferase: hddC (CKALI_09210).

UDP-Galf biosynthesis, UDP-Glc => UDP-Galf (module M01004, complete in this genome):
1) UDP-glucose <=> UDP-alpha-D-galactose (R00291, EC 5.1.3.2). Catalysed by UDP-glucose 4-epimerase: CKALI_00595, galE (CKALI_06670), CKALI_10720.
2) UDP-alpha-D-galactose <=> UDP-alpha-D-galactofuranose (R00505, EC 5.4.99.9). Catalysed by UDP-galactopyranose mutase: glf (CKALI_01050).

Further reactions:
- UDP-glucose => UDP-glucuronate. UDP-glucose + H2O + 2 NAD+ <=> UDP-glucuronate + 2 NADH + 2 H+ (R00286, EC 1.1.1.22). Catalysed by UDPglucose 6-dehydrogenase: ywqF (CKALI_01315).
- alpha-D-Galactose => alpha-D-Galactose 1-phosphate. ATP + alpha-D-Galactose <=> ADP + alpha-D-Galactose 1-phosphate (R01092, EC 2.7.1.6). Catalysed by galactokinase: CKALI_03875.
- D-Glucosamine 6-phosphate => D-Fructose 6-phosphate. D-Glucosamine 6-phosphate + H2O <=> D-Fructose 6-phosphate + Ammonia (R00765, EC 3.5.99.6). Catalysed by glucosamine-6-phosphate deaminase: nagB1 (CKALI_02655), nagB2 (CKALI_05905).
- UDP-N-acetyl-alpha-D-glucosamine <=> UDP-N-acetyl-D-mannosamine (R00420, EC 5.1.3.14). Catalysed by UDP-N-acetylglucosamine 2-epimerase (non-hydrolysing): mnaA (CKALI_00615).
- N-Acetyl-D-mannosamine 6-phosphate <=> N-Acetyl-D-glucosamine 6-phosphate. N-Acetyl-D-glucosamine 6-phosphate <=> N-Acetyl-D-mannosamine 6-phosphate (R02087, EC 5.1.3.9). Catalysed by N-acylglucosamine-6-phosphate 2-epimerase: nanE (CKALI_02645).
- N-Acetyl-D-glucosamine 6-phosphate => D-Glucosamine 6-phosphate. N-Acetyl-D-glucosamine 6-phosphate + H2O <=> D-Glucosamine 6-phosphate + Acetate (R02059, EC 3.5.1.25). Catalysed by N-acetylglucosamine-6-phosphate deacetylase: nagA (CKALI_02650).
- Chitobiose => N-Acetyl-D-glucosamine. Chitobiose + H2O <=> 2 N-Acetyl-D-glucosamine (R00022, EC 3.2.1.52). Catalysed by beta-N-acetylhexosaminidase: nagZ (CKALI_01210).
- alpha-D-Glucose 6-phosphate <=> beta-D-Fructose 6-phosphate (R02740, EC 5.3.1.9). Catalysed by glucose-6-phosphate isomerase: pgi (CKALI_08555).
- alpha-D-Glucose 6-phosphate <=> D-Fructose 6-phosphate (R13199, EC 5.3.1.9). Catalysed by glucose-6-phosphate isomerase: pgi.
- D-Glucose 1-phosphate <=> ADP-glucose. ATP + D-Glucose 1-phosphate <=> Diphosphate + ADP-glucose (R00948, EC 2.7.7.27). Catalysed by glucose-1-phosphate adenylyltransferase: glgC (CKALI_07625).
- D-Glucose 1-phosphate => dTDP-glucose. dTTP + D-Glucose 1-phosphate <=> Diphosphate + dTDP-glucose (R02328, EC 2.7.7.24). Catalysed by glucose-1-phosphate thymidylyltransferase: rmlA (CKALI_10415).
- UDP-L-arabinose <=> UDP-L-arabinofuranose (R09009, EC 5.4.99.9). Catalysed by UDP-galactopyranose mutase: glf.

Modules complete in this genome:
- UDP-Glc biosynthesis, Glc => UDP-Glc (M00549)
- UDP-GlcNAc biosynthesis, prokaryotes, Fru-6P => UDP-GlcNAc (M00909)
- UDP-MurNAc biosynthesis, Fru-6P => UDP-MurNAc (M00995)
- UDP-Galf biosynthesis, UDP-Glc => UDP-Galf (M01004)
- GDP-Man biosynthesis, Fru-6P => GDP-Man (M01000)
